Protein homeostasis > ubiquitin-proteasome system > 26S proteasome > regulation
Elaeis guineensis, MapMan bin assignment (PLAZA 5.0)

Identifier: 19.2.5.3
Parent bin: Protein homeostasis > ubiquitin-proteasome system > 26S proteasome
Child terms with annotated genes: Protein homeostasis > ubiquitin-proteasome system > 26S proteasome > regulation > regulatory protein (PTRE1) (1)

Protein homeostasis > ubiquitin-proteasome system > 26S proteasome > regulation > regulatory protein (PTRE1) (1):
- p5.00_sc00410_p0017
